# Photosynthesis > photophosphorylation > photosystem II > photosynthetic acclimation > non-photochemical quenching (NPQ) > qH-type antenna quenching > regulatory protein (LCNP)

Organism: Lotus japonicus
Source: MapMan bin assignment (MapMan store resource 543)

Genes assigned to this bin (1):
- lotjagi1g1v0034700

Identifier: 1.1.1.5.3.2.1
Parent bin: Photosynthesis > photophosphorylation > photosystem II > photosynthetic acclimation > non-photochemical quenching (NPQ) > qH-type antenna quenching
